Ribosome - Metallosphaera sedula DSM 5348
KEGG pathway mse03010
Organism: Metallosphaera sedula DSM 5348 (Prokaryotes > Archaea > Thermoproteota > Metallosphaera)
Projected from a reference pathway through KEGG orthologs, so not all of it need apply to this organism.
Class: Genetic Information Processing > Translation

[Genes]
- Msed_R0026: 16S ribosomal RNA [K01977]
- Msed_R0027: 23S ribosomal RNA [K01980]
- Msed_0067: SSU ribosomal protein S3AE [K02984]
- Msed_0103: SSU ribosomal protein S4E [K02987]
- Msed_2244: SSU ribosomal protein S6E [K02991]
- Msed_0172: SSU ribosomal protein S8E [K02995]
- Msed_2260: SSU ribosomal protein S17E [K02962]
- Msed_1624: SSU ribosomal protein S19E [K02966]
- Msed_2222: SSU ribosomal protein S24E [K02974]
- Msed_2234: SSU ribosomal protein S25E [K02975]
- Msed_1922: SSU ribosomal protein S26E [K02976]
- Msed_1803: SSU ribosomal protein S27E [K02978]
- Msed_2223: SSU ribosomal protein S27AE [K02977]
- Msed_0027: SSU ribosomal protein S28E [K02979]
- Msed_1721: SSU ribosomal protein S30E [K02983]
- Msed_2140: SSU ribosomal protein S2P [K02967]
- Msed_0097: SSU ribosomal protein S3P [K02982]
- Msed_2147: SSU ribosomal protein S4P [K02986]
- Msed_0111: SSU ribosomal protein S5P [K02988]
- Msed_0040: SSU ribosomal protein S7P [K02992]
- Msed_0106: SSU ribosomal protein S8P [K02994]
- Msed_2142: SSU ribosomal protein S9P [K02996]
- Msed_0042: SSU ribosomal protein S10P [K02946]
- Msed_2146: SSU ribosomal protein S11P [K02948]
- Msed_0038: SSU ribosomal protein S12P [K02950]
- Msed_2148: SSU ribosomal protein S13P [K02952]
- Msed_0105: SSU ribosomal protein S14P [K02954]
- Msed_2247: SSU ribosomal protein S15P [K02956]
- Msed_0100: SSU ribosomal protein S17P [K02961]
- Msed_0095: SSU ribosomal protein S19P [K02965]
- Msed_0092: LSU ribosomal protein L4P [K02930]
- Msed_2132: LSU ribosomal protein L7AE [K02936]
- Msed_1865: LSU ribosomal protein L10AE [K02866]
- Msed_0055: LSU ribosomal protein L14E [K02875]
- Msed_0070: LSU ribosomal protein L15E [K02877]
- Msed_2144: LSU ribosomal protein L18AE [K02883]
- Msed_1629: LSU ribosomal protein LX [K02944]
- Msed_0109: LSU ribosomal protein L19E [K02885]
- Msed_0061: LSU ribosomal protein L21E [K02889]
- Msed_0028: LSU ribosomal protein L24E [K02896]
- Msed_0036: LSU ribosomal protein L30E [K02908]
- Msed_1627: LSU ribosomal protein L31E [K02910]
- Msed_0108: LSU ribosomal protein L32E [K02912]
- Msed_0117: LSU ribosomal protein L34E [K02915]
- Msed_2252: LSU ribosomal protein L37E [K02922]
- Msed_0079: LSU ribosomal protein L37AE [K02921]
- Msed_1626: LSU ribosomal protein L39E [K02924]
- Msed_0203: LSU ribosomal protein L40E [K02927]
- Msed_1804: LSU ribosomal protein L44E [K02929]
- Msed_1635: LSU ribosomal protein L1P [K02863]
- Msed_0094: LSU ribosomal protein L2P [K02886]
- Msed_0091: LSU ribosomal protein L3P [K02906]
- Msed_0104: LSU ribosomal protein L5P [K02931]
- Msed_0107: LSU ribosomal protein L6P [K02933]
- Msed_1636: LSU ribosomal protein L10P [K02864]
- Msed_1634: LSU ribosomal protein L11P [K02867]
- Msed_1637: LSU ribosomal protein L12AE [K02869]
- Msed_2143: LSU ribosomal protein L13P [K02871]
- Msed_0101: LSU ribosomal protein L14P [K02874]
- Msed_0113: LSU ribosomal protein L15P [K02876]
- Msed_0110: LSU ribosomal protein L18P [K02881]
- Msed_0096: LSU ribosomal protein L22P [K02890]
- Msed_0093: LSU ribosomal protein L23P [K02892]
- Msed_0102: LSU ribosomal protein L24P [K02895]
- Msed_0098: LSU ribosomal protein L29P [K02904]
- Msed_0112: LSU ribosomal protein L30P [K02907]
